Protein modification > acetylation > NatC N-terminal acetylase complex > auxiliary component NAA35
Ceratophyllum demersum, MapMan bin assignment (PLAZA 5.0)

Identifier: 18.2.3.2
Parent bin: Protein modification > acetylation > NatC N-terminal acetylase complex

Genes assigned to this bin (2):
- CDE05G1862
- CDE05G1976
